Steroid degradation - Vibrio alginolyticus
KEGG pathway vag00984
Organism: Vibrio alginolyticus (Prokaryotes > Bacteria > other Gammaproteobacteria > Vibrio)
Projected from a reference pathway through KEGG orthologs, so not all of it need apply to this organism.
Class: Metabolism > Xenobiotics biodegradation and metabolism

Reactions
* 3-[(3aS,4S,5R,7aS)-5-Hydroxy-7a-methyl-1-oxooctahydro-1H-inden-4-yl]-3-oxopropanoyl-CoA => Acetyl-CoA + (3aS,4S,5R,7aS)-5-Hydroxy-7a-methyl-1-oxooctahydro-1H-indene-4-carboxyl-CoA. 3-[(3aS,4S,5R,7aS)-5-Hydroxy-7a-methyl-1-oxooctahydro-1H-inden-4-yl]-3-oxopropanoyl-CoA + CoA <=> (3aS,4S,5R,7aS)-5-Hydroxy-7a-methyl-1-oxooctahydro-1H-indene-4-carboxyl-CoA + Acetyl-CoA (R13479, EC 2.3.1.16). Catalysed by acetyl-CoA acyltransferase: N646_1311, N646_2209.
* 9-Carboxy-6-methyl-3,7-dioxononanoyl-CoA => Acetyl-CoA + 7-Carboxy-4-methyl-5-oxoheptanoyl-CoA. 9-Carboxy-6-methyl-3,7-dioxononanoyl-CoA + CoA <=> 7-Carboxy-4-methyl-5-oxoheptanoyl-CoA + Acetyl-CoA (R13483, EC 2.3.1.16). Catalysed by acetyl-CoA acyltransferase: N646_1311, N646_2209.
* 3,24-Dioxocholest-4-en-26-oyl-CoA => Propanoyl-CoA + 3-Oxochol-4-en-24-oyl-CoA. 3,24-Dioxocholest-4-en-26-oyl-CoA + CoA <=> 3-Oxochol-4-en-24-oyl-CoA + Propanoyl-CoA (R13467, EC 2.3.1.16). Catalysed by acetyl-CoA acyltransferase: N646_1311, N646_2209.
* 3,22-Dioxochol-4-en-24-oyl-CoA => Acetyl-CoA + 3-Oxopregnene-20-carboxyl-CoA. 3,22-Dioxochol-4-en-24-oyl-CoA + CoA <=> 3-Oxopregnene-20-carboxyl-CoA + Acetyl-CoA (R13471, EC 2.3.1.16). Catalysed by acetyl-CoA acyltransferase: N646_1311, N646_2209.
